MapMan bin: Chromatin organisation > post-translational histone modification > histone lysine methylation > JmjC group histone demethylase activities > histone demethylase (JMJD6)
Species: Selaginella moellendorffii
Database: MapMan bin assignment (PLAZA 5.0)
Identifier: 12.3.3.8.3
Parent bin: Chromatin organisation > post-translational histone modification > histone lysine methylation > JmjC group histone demethylase activities

Genes assigned to this bin (2):
- SMO351G0300
- SMO361G0478
